L-cysteine biosynthesis in Xanthomonas pisi

Class: Amino-acid biosynthesis. Proteins placed by automatic annotation (unreviewed entries).

Sub-pathway: L-cysteine from L-serine
Step 1 of 2. Genes: XpiCFBP4643_13965 (A0A2S7D1N8)
  succinyl-CoA + L-serine = O-succinyl-L-serine + CoA [RHEA:52820]
Step 2 of 2: cysteine synthase (EC 2.5.1.47). Genes: cysK (XpiCFBP4643_13460, A0A2S7D1Z4)
  O-acetyl-L-serine + hydrogen sulfide = L-cysteine + acetate [RHEA:14829]
